Pathway: Mycolic acid biosynthesis - Enterocloster bolteae
KEGG pathway cbol00074
Organism: Enterocloster bolteae (Prokaryotes > Bacteria > Clostridia > Enterocloster)
Derived from the reference map by orthology, which does not show that the pathway is active here.
Class: Metabolism > Lipid metabolism

Reactions:
Malonyl-CoA + Acyl-carrier protein => Malonyl-[acyl-carrier protein]. Malonyl-CoA + Acyl-carrier protein <=> CoA + Malonyl-[acyl-carrier protein] (R01626, EC 2.3.1.39). Catalysed by [acyl-carrier-protein] S-malonyltransferase: fabD (CGC65_00390).
Apo-[acyl-carrier protein] => Acyl-carrier protein. CoA + Apo-[acyl-carrier protein] <=> Adenosine 3',5'-bisphosphate + Acyl-carrier protein (R01625, EC 2.7.8.7). Catalysed by holo-[acyl-carrier protein] synthase: acpS (CGC65_13405).

Other genes on the map:
acpP (CGC65_00380): acyl carrier protein [K02078]
CGC65_04220: acyl carrier protein [K02078]
acpP (CGC65_15545): acyl carrier protein [K02078]
